Pathway: Homologous recombination - Allomicrovenator marinus
KEGG pathway bbae03440
Organism: Allomicrovenator marinus (Prokaryotes > Bacteria > Deltaproteobacteria > Allomicrovenator)
Projected from a reference pathway through KEGG orthologs, so not all of it need apply to this organism.
Class: Genetic Information Processing > Replication and repair

Genes:
* recJ (FRD01_02315): single-stranded-DNA-specific exonuclease RecJ [K07462; EC 3.1.-.-]
* FRD01_11095: single-stranded DNA-binding protein [K03111]
* recF (FRD01_13380): DNA replication/repair protein RecF [K03629]
* recO (FRD01_20015): DNA repair protein RecO [K03584]
* recR (FRD01_11175): recombination protein RecR [K06187]
* recA (FRD01_07375): recombinase RecA [K03553]
* FRD01_07630: recombinase A [K03553]
* polA (FRD01_10680): DNA polymerase I [K02335; EC 2.7.7.7]
* ruvA (FRD01_02830): Holliday junction branch migration protein RuvA [K03550]
* ruvB (FRD01_02835): Holliday junction branch migration DNA helicase RuvB [K03551; EC 5.6.2.4]
* ruvC (FRD01_02825): crossover junction endodeoxyribonuclease RuvC [K01159; EC 3.1.21.10]
* FRD01_00635: transcriptional regulator [K03655; EC 5.6.2.4]
* FRD01_19125: transcriptional regulator [K03655; EC 5.6.2.4]
* FRD01_21365: ATP-dependent DNA helicase RecG [K03655; EC 5.6.2.4]
* FRD01_10765: AAA family ATPase [K03582; EC 3.1.11.5]
* FRD01_19375: AAA family ATPase [K03582; EC 3.1.11.5]
* FRD01_10770: exonuclease V subunit gamma [K03583; EC 3.1.11.5]
* FRD01_19370: exonuclease V subunit gamma [K03583; EC 3.1.11.5]
* FRD01_08850: AAA family ATPase [K03581; EC 3.1.11.5]
* recD (FRD01_19380): exodeoxyribonuclease V subunit alpha [K03581; EC 3.1.11.5]
* FRD01_19710: ATP-dependent RecD-like DNA helicase [K03581; EC 3.1.11.5]
* dnaE (FRD01_15415): DNA polymerase III subunit alpha [K02337; EC 2.7.7.7]
* dnaN (FRD01_13385): DNA polymerase III subunit beta [K02338; EC 2.7.7.7]
* dnaX (FRD01_13900): DNA polymerase III subunit gamma/tau [K02343; EC 2.7.7.7]
* holA (FRD01_03860): DNA polymerase III subunit delta [K02340; EC 2.7.7.7]
* holB (FRD01_23685): DNA polymerase III subunit delta' [K02341; EC 2.7.7.7]
* FRD01_10040: 3'-5' exonuclease [K02342; EC 2.7.7.7]
* priA (FRD01_21370): primosomal protein N' [K04066; EC 5.6.2.4]
